A KEGG organism pathway
Organism: Mycolicibacterium helvum (Prokaryotes > Bacteria > Actinomycetota > Mycolicibacterium)
Genes are placed on KEGG's reference pathway by orthology. The organism may not use every step.

Reaction sequence 1 (genes listed for only part of it):
Step 1: GTP => Formamidopyrimidine nucleoside triphosphate. GTP + H2O <=> Formamidopyrimidine nucleoside triphosphate (R00428, EC 3.5.4.16). Catalysed by GTP cyclohydrolase IA: folE (MHEL_27180).
Step 2: Formamidopyrimidine nucleoside triphosphate => 2,5-Diaminopyrimidine nucleoside triphosphate. Formamidopyrimidine nucleoside triphosphate + H2O <=> 2,5-Diaminopyrimidine nucleoside triphosphate + Formate (R05046, EC 3.5.4.16). Catalysed by GTP cyclohydrolase IA: folE.
Step 3: 2,5-Diaminopyrimidine nucleoside triphosphate <=> 2,5-Diamino-6-(5'-triphosphoryl-3',4'-trihydroxy-2'-oxopentyl)-amino-4-oxopyrimidine (R05048, EC 3.5.4.16). Catalysed by GTP cyclohydrolase IA: folE.
Step 4: 2,5-Diamino-6-(5'-triphosphoryl-3',4'-trihydroxy-2'-oxopentyl)-amino-4-oxopyrimidine => 7,8-Dihydroneopterin 3'-triphosphate. 7,8-Dihydroneopterin 3'-triphosphate + H2O <=> 2,5-Diamino-6-(5'-triphosphoryl-3',4'-trihydroxy-2'-oxopentyl)-amino-4-oxopyrimidine (R04639, EC 3.5.4.16). Catalysed by GTP cyclohydrolase IA: folE.
Step 5: 7,8-Dihydroneopterin 3'-triphosphate => Dihydroneopterin phosphate. Reaction R04638. No gene is listed for this step.
Step 6: Dihydroneopterin phosphate => 7,8-Dihydroneopterin. Reaction R04621. No gene is listed for this step.
Step 7: 7,8-Dihydroneopterin => 6-(Hydroxymethyl)-7,8-dihydropterin. 7,8-Dihydroneopterin <=> Glycolaldehyde + 6-(Hydroxymethyl)-7,8-dihydropterin (R03504, EC 4.1.2.25). Catalysed by 7,8-dihydroneopterin aldolase/epimerase/oxygenase: folB (MHEL_27200).
Step 8: 6-(Hydroxymethyl)-7,8-dihydropterin => 6-Hydroxymethyl-7,8-dihydropterin diphosphate. ATP + 6-(Hydroxymethyl)-7,8-dihydropterin <=> AMP + 6-Hydroxymethyl-7,8-dihydropterin diphosphate (R03503, EC 2.7.6.3). Catalysed by 2-amino-4-hydroxy-6-hydroxymethyldihydropteridine diphosphokinase: folK (MHEL_27210).
Step 9: From the product of step 7: 6-(Hydroxymethyl)-7,8-dihydropterin => Dihydropteroate. 6-(Hydroxymethyl)-7,8-dihydropterin + 4-Aminobenzoate <=> Dihydropteroate + H2O (R03066, EC 2.5.1.15). Catalysed by dihydropteroate synthase: folP_2 (MHEL_27190), MHEL_38470.
Step 10: From the product of step 8: 6-Hydroxymethyl-7,8-dihydropterin diphosphate => Dihydropteroate. 6-Hydroxymethyl-7,8-dihydropterin diphosphate + 4-Aminobenzoate <=> Diphosphate + Dihydropteroate (R03067, EC 2.5.1.15). Catalysed by dihydropteroate synthase: folP_2, MHEL_38470.
Step 11: Dihydropteroate => Dihydrofolate. ATP + Dihydropteroate + L-Glutamate <=> ADP + Orthophosphate + Dihydrofolate (R02237, EC 6.3.2.12, 6.3.2.17). Catalysed by dihydrofolate synthase / folylpolyglutamate synthase: MHEL_02080.
Step 12: Dihydrofolate <=> Tetrahydrofolate. Tetrahydrofolate + NAD+ <=> Dihydrofolate + NADH + H+ (R00936, EC 1.5.1.3). Catalysed by dihydrofolate reductase: folA (MHEL_45100). Alternatively: Tetrahydrofolate + NADP+ <=> Dihydrofolate + NADPH + H+ (R00939, EC 1.5.1.3). Catalysed by dihydrofolate reductase: folA.

Reaction sequence 2 (genes listed for only part of it):
Step 1: GTP => (8S)-3',8-Cyclo-7,8-dihydroguanosine 5'-triphosphate. GTP + S-Adenosyl-L-methionine + Reduced acceptor <=> (8S)-3',8-Cyclo-7,8-dihydroguanosine 5'-triphosphate + 5'-Deoxyadenosine + L-Methionine + Acceptor (R09394, EC 4.1.99.22). Catalysed by GTP 3',8-cyclase: moaA (MHEL_30500).
Step 2: (8S)-3',8-Cyclo-7,8-dihydroguanosine 5'-triphosphate => Precursor Z. (8S)-3',8-Cyclo-7,8-dihydroguanosine 5'-triphosphate + H2O <=> Precursor Z + Diphosphate (R11372, EC 4.6.1.17). Catalysed by cyclic pyranopterin monophosphate synthase: moaC (MHEL_30450).
Step 3: Precursor Z => Molybdopterin. Precursor Z + 2 Thiocarboxy-[sulfur-carrier protein] <=> Molybdopterin + 2 Sulfur-carrier protein (R09395, EC 2.8.1.12). Catalysed by molybdopterin synthase catalytic subunit: moaE (MHEL_30470).
Step 4: Molybdopterin => Adenylated molybdopterin. Reaction R09726. No gene is listed for this step.
Step 5: Adenylated molybdopterin => Molybdoenzyme molybdenum cofactor. Adenylated molybdopterin + Molybdate <=> Molybdoenzyme molybdenum cofactor + AMP + H2O (R09735, EC 2.10.1.1). Catalysed by molybdopterin molybdotransferase: moeA2 (MHEL_15380), MHEL_32570.

Further reactions:
- GTP => 2,5-Diamino-6-(5-phospho-D-ribosylamino)pyrimidin-4(3H)-one. GTP + 4 H2O <=> Formate + 2,5-Diamino-6-(5-phospho-D-ribosylamino)pyrimidin-4(3H)-one + 2 Orthophosphate (R00425, EC 3.5.4.25). Catalysed by 3,4-dihydroxy 2-butanone 4-phosphate synthase / GTP cyclohydrolase II: ribBA (MHEL_48350).
- 7,8-Dihydroneopterin => 7,8-Dihydroxanthopterin. 7,8-Dihydroneopterin + Oxygen <=> 7,8-Dihydroxanthopterin + Formate + Glycolaldehyde (R11037, EC 1.13.11.81). Catalysed by 7,8-dihydroneopterin aldolase/epimerase/oxygenase: folB.
- 7,8-Dihydroneopterin <=> 7,8-Dihydromonapterin (R11073, EC 5.1.99.8). Catalysed by 7,8-dihydroneopterin aldolase/epimerase/oxygenase: folB.
- Dihydrofolate <=> Folate. Dihydrofolate + NAD+ <=> Folate + NADH + H+ (R02235, EC 1.5.1.3). Catalysed by dihydrofolate reductase: folA.
- Folate => Tetrahydrofolate. Tetrahydrofolate + 2 NAD+ <=> Folate + 2 NADH + 2 H+ (R00937, EC 1.5.1.3). Catalysed by dihydrofolate reductase: folA.
- Tetrahydrofolate <=> THF-L-glutamate. ATP + Tetrahydrofolate + L-Glutamate <=> ADP + Orthophosphate + THF-L-glutamate (R00942, EC 6.3.2.17). Catalysed by dihydrofolate synthase / folylpolyglutamate synthase: MHEL_02080.
- Folate => Tetrahydrofolate. Tetrahydrofolate + 2 NADP+ <=> Folate + 2 NADPH + 2 H+ (R00940, EC 1.5.1.3). Catalysed by dihydrofolate reductase: folA.
- Dihydrofolate <=> Folate. Dihydrofolate + NADP+ <=> Folate + NADPH + H+ (R02236, EC 1.5.1.3). Catalysed by dihydrofolate reductase: folA.
- 4a-Hydroxytetrahydrobiopterin => Dihydrobiopterin. 4a-Hydroxytetrahydrobiopterin <=> Dihydrobiopterin + H2O (R04734, EC 4.2.1.96). Catalysed by 4a-hydroxytetrahydrobiopterin dehydratase: MHEL_08830, MHEL_44650.
- 7,8-Dihydrobiopterin => Tetrahydrobiopterin. Tetrahydrobiopterin + NADP+ <=> 7,8-Dihydrobiopterin + NADPH + H+ (R11765, EC 1.5.1.3). Catalysed by dihydrofolate reductase: folA.
- Molybdoenzyme molybdenum cofactor => Guanylyl molybdenum cofactor. Molybdoenzyme molybdenum cofactor + GTP <=> Guanylyl molybdenum cofactor + Diphosphate (R11581, EC 2.7.7.77). Catalysed by molybdenum cofactor guanylyltransferase: mobA (MHEL_02160).
- Chorismate => 4-Amino-4-deoxychorismate. Chorismate + L-Glutamine <=> 4-Amino-4-deoxychorismate + L-Glutamate (R01716, EC 2.6.1.85). Catalysed by para-aminobenzoate synthetase component II: MHEL_21920; para-aminobenzoate synthetase component I: pabB (MHEL_33220).
- 4-Amino-4-deoxychorismate => 4-Aminobenzoate. 4-Amino-4-deoxychorismate <=> 4-Aminobenzoate + Pyruvate (R05553, EC 4.1.3.38). Catalysed by 4-amino-4-deoxychorismate lyase: MHEL_29390.
- THF-polyglutamate <=> THF-polyglutamate. ATP + THF-polyglutamate(n) + L-Glutamate <=> ADP + Orthophosphate + THF-polyglutamate(n+1) (R04241, EC 6.3.2.17). Catalysed by dihydrofolate synthase / folylpolyglutamate synthase: MHEL_02080.

Compounds on the reference map, across all species:
GTP; Tetrahydrofolate; 5-Phospho-alpha-D-ribose 1-diphosphate; 4-Hydroxybenzoate; Chorismate; Glycolaldehyde; Dihydrobiopterin; Tetrahydrobiopterin; Dihydrofolate; Folate; 4-Aminobenzoate; Sepiapterin; Dihydropteroate; 5,6,7,8-Tetrahydromethanopterin; 6-(Hydroxymethyl)-7,8-dihydropterin; 2,5-Diamino-6-(5-phospho-D-ribosylamino)pyrimidin-4(3H)-one; Pyrimidodiazepine; 7,8-Dihydrobiopterin; THF-polyglutamate; 6-Pyruvoyltetrahydropterin; 6-Lactoyl-5,6,7,8-tetrahydropterin; 6-Hydroxymethyl-7,8-dihydropterin diphosphate; 7,8-Dihydroneopterin; 7,8-Dihydroneopterin 3'-triphosphate; Formamidopyrimidine nucleoside triphosphate; 2,5-Diaminopyrimidine nucleoside triphosphate; Molybdopterin; Dihydroneopterin phosphate; Neopterin; 7,8-Dihydromethanopterin; 2,5-Diamino-6-(5'-triphosphoryl-3',4'-trihydroxy-2'-oxopentyl)-amino-4-oxopyrimidine; Biopterin; THF-L-glutamate; 4-Amino-4-deoxychorismate; 4a-Hydroxytetrahydrobiopterin; 7-Cyano-7-carbaguanine; 7-Aminomethyl-7-carbaguanine; Molybdoenzyme molybdenum cofactor; Precursor Z; Tetrahydrosarcinapterin; Adenylated molybdopterin; Guanylyl molybdenum cofactor; 6-Carboxy-5,6,7,8-tetrahydropterin; 7-Carboxy-7-carbaguanine; L-threo-Tetrahydrobiopterin; 4-(beta-D-Ribofuranosyl)aniline 5'-phosphate; N-[(7,8-Dihydropterin-6-yl)methyl]-4-(beta-D-ribofuranosyl)aniline 5'-phosphate; 7,8-Dihydroneopterin 2'-phosphate; 7,8-Dihydroneopterin 2',3'-cyclic phosphate; 5,6,7,8-Tetrahydromonapterin; 7,8-Dihydromonapterin; 7,8-Dihydroxanthopterin; 7,8-Dihydromonapterin 3'-triphosphate; 4-(beta-D-Ribofuranosyl)phenol 5'-phosphate; (8S)-3',8-Cyclo-7,8-dihydroguanosine 5'-triphosphate; Cytidylyl molybdenum cofactor; Thio-molybdenum cofactor; 6-(1'-Hydroxy-2'-oxopropyl)-tetrahydropterin

The pathway described above: Folate biosynthesis - Mycolicibacterium helvum
KEGG pathway mhev00790
Class: Metabolism > Metabolism of cofactors and vitamins

Related pathways:
- Purine metabolism; Benzoate degradation; Phenylalanine, tyrosine and tryptophan biosynthesis; One carbon pool by folate; Methane metabolism
